A KEGG organism pathway
Organism: Akkermansia massiliensis (Prokaryotes > Bacteria > Verrucomicrobiota > Akkermansia)
Genes are placed on KEGG's reference pathway by orthology. The organism may not use every step.

[Reactions]
  Digalactosylceramide => Galactosylceramide. Digalactosylceramide + H2O <=> Galactosylceramide + D-Galactose (R04019, EC 3.2.1.22). Catalysed by alpha-galactosidase: J5W79_03940, J5W79_05640, J5W79_05805.
  Lactosylceramide => Glucosylceramide. Lactosylceramide + H2O <=> Glucosylceramide + D-Galactose (R03355, EC 3.2.1.23). Catalysed by beta-galactosidase: J5W79_01875, J5W79_05855, J5W79_07580, J5W79_09705, J5W79_09710.
  Gangliotriaosylceramide-II3 sulfate => Lactosylceramide sulfate. Gangliotriaosylceramide-II3 sulfate + H2O <=> Lactosylceramide sulfate + N-Acetyl-D-galactosamine (R12963, EC 3.2.1.52). Catalysed by hexosaminidase: J5W79_02245, J5W79_04685, J5W79_05585, J5W79_06480, J5W79_07035, J5W79_09725, J5W79_10805, J5W79_10810, J5W79_12560, J5W79_12625.
  GM4 => Galactosylceramide. Galactosylceramide + N-Acetylneuraminate <=> GM4 + H2O (R04018, EC 3.2.1.18). Catalysed by sialidase-1: J5W79_05840, J5W79_07140, J5W79_11795.
  Globoside => alpha-D-Galactosyl-(1->4)-beta-D-galactosyl-(1->4)-beta-D-glucosyl-(1<->1)-ceramide. alpha-D-Galactosyl-(1->4)-beta-D-galactosyl-(1->4)-beta-D-glucosyl-(1<->1)-ceramide + N-Acetyl-D-galactosamine <=> Globoside + H2O (R04184, EC 3.2.1.52). Catalysed by hexosaminidase: J5W79_02245, J5W79_04685, J5W79_05585, J5W79_06480, J5W79_07035, J5W79_09725, J5W79_10805, J5W79_10810, J5W79_12560, J5W79_12625.
  alpha-D-Galactosyl-(1->4)-beta-D-galactosyl-(1->4)-beta-D-glucosyl-(1<->1)-ceramide => Lactosylceramide. alpha-D-Galactosyl-(1->4)-beta-D-galactosyl-(1->4)-beta-D-glucosyl-(1<->1)-ceramide + H2O <=> D-Galactose + Lactosylceramide (R03618, EC 3.2.1.22). Catalysed by alpha-galactosidase: J5W79_03940, J5W79_05640, J5W79_05805.
  N-Acetyl-D-galactosaminyl-(N-acetylneuraminyl)-D-galactosyl-D-glucosylceramide => GM3. N-Acetyl-D-galactosaminyl-(N-acetylneuraminyl)-D-galactosyl-D-glucosylceramide + H2O <=> GM3 + N-Acetyl-D-galactosamine (R04586, EC 3.2.1.52). Catalysed by hexosaminidase: J5W79_02245, J5W79_04685, J5W79_05585, J5W79_06480, J5W79_07035, J5W79_09725, J5W79_10805, J5W79_10810, J5W79_12560, J5W79_12625.
  GM3 => Lactosylceramide. Lactosylceramide + N-Acetylneuraminate <=> GM3 + H2O (R03491, EC 3.2.1.18). Catalysed by sialidase-1: J5W79_05840, J5W79_07140, J5W79_11795.
  GA2 => Lactosylceramide. GA2 + H2O <=> Lactosylceramide + N-Acetyl-D-galactosamine (R03492, EC 3.2.1.52). Catalysed by hexosaminidase: J5W79_02245, J5W79_04685, J5W79_05585, J5W79_06480, J5W79_07035, J5W79_09725, J5W79_10805, J5W79_10810, J5W79_12560, J5W79_12625.

The pathway described above: Sphingolipid metabolism - Akkermansia massiliensis
KEGG pathway amak00600
Class: Metabolism > Lipid metabolism
